Organism: Otolemur garnettii. Proteins placed by automatic annotation (unreviewed entries).

Member: leukotriene-A4 hydrolase (EC 3.3.2.6). Genes: LTA4H (H0XB15)
  leukotriene A4 + H2O = leukotriene B4 [RHEA:22324]

Pathway: leukotriene B4 biosynthesis (lipid metabolism) in Otolemur garnettii.
